Organism: Croceimicrobium hydrocarbonivorans. Proteins placed by automatic annotation (unreviewed entries).

Member: dTDP-4-dehydrorhamnose 3,5-epimerase (EC 5.1.3.13). Genes: rfbC (H4K34_01930, A0A7H0VFX8)
  dTDP-4-dehydro-6-deoxy-alpha-D-glucose = dTDP-4-dehydro-beta-L-rhamnose [RHEA:16969]
Member: dTDP-4-dehydrorhamnose reductase (EC 1.1.1.133). Genes: H4K34_02770 (A0A7H0VGD8)
  dTDP-beta-L-rhamnose + NADP(+) = dTDP-4-dehydro-beta-L-rhamnose + NADPH + H(+) [RHEA:21796]

Pathway: dTDP-L-rhamnose biosynthesis (carbohydrate biosynthesis) in Croceimicrobium hydrocarbonivorans.
